# O-Antigen repeat unit biosynthesis - Demequina capsici
KEGG pathway dcp00542
Organism: Demequina capsici (Prokaryotes > Bacteria > Actinomycetota > Demequina)
Genes are placed on KEGG's reference pathway by orthology. The organism may not use every step.
Class: Metabolism > Glycan biosynthesis and metabolism

O-antigen is a repetitive glycan polymer synthesized as the most variable part in the lipopolysaccharide (LPS) biosynthesis (map00541). Structural diversity of O-antigen repeat units results from genetic diversity as summarized here for completely sequenced Escherichia coli genomes, many of which are for pathogenic strains.

Genes:
  RN607_10580: MraY family glycosyltransferase [K02851; EC 2.7.8.33, 2.7.8.35]
